Malonyl-CoA biosynthesis in Neobacillus cucumis

Class: Lipid metabolism. Proteins placed by automatic annotation (unreviewed entries).

Sub-pathway: malonyl-CoA from acetyl-CoA
Step 1 of 1: biotin carboxylase (EC 6.3.4.14). Genes: accC (CVD27_23900, A0A2N5H852)
  N(6)-biotinyl-L-lysyl-[protein] + hydrogencarbonate + ATP = N(6)-carboxybiotinyl-L-lysyl-[protein] + ADP + phosphate + H(+) [RHEA:13501]
Step 1 of 1: acetyl-CoA carboxytransferase (EC 2.1.3.15). Genes: accA (CVD27_18645, A0A2N5HAJ4), accD (CVD27_18640, A0A2N5HAK5)
  N(6)-carboxybiotinyl-L-lysyl-[protein] + acetyl-CoA = N(6)-biotinyl-L-lysyl-[protein] + malonyl-CoA [RHEA:54728]
